One subsystem of EMBL GEMs Bizionia echini DSM 23925, a genome-scale metabolic model of Bizionia echini DSM 23925: 6 reactions and 5 genes.
The model file names no subsystems; reactions are grouped by the subsystem or pathway that their identifiers have in BiGG, VMH, KEGG or MetaCyc, so a group may be only a fragment of its pathway.

reaction | equation | compartment | EC | gene rule | PMID
Nicotinate-mononucleotide adenylyltransferase | ATP + Deamino-NAD+ + L-Glutamine + H2O => AMP + L-Glutamate + H+ + Nicotinamide adenine dinucleotide + Diphosphate | cytosol | 6.3.5.1 | WP_092206664.1 or WP_092209726.1 | -
Nicotinamide ribonucleotide phosphohydrolase | H2O + NMN => Phosphate + N Ribosylnicotinamide C11H15N2O5 | cytosol | 3.1.3.5 | WP_092208261.1 | -
Purine nucleoside phosphorylase | Phosphate + N Ribosylnicotinamide C11H15N2O5 <=> H+ + Nicotinamide + Alpha-D-Ribose 1-phosphate | cytosol | 2.4.2.1 | WP_092205700.1 or WP_092208318.1 | -
Nucleotide phosphatase | H+ + Nicotinate + Alpha-D-Ribose 1-phosphate => Phosphate + Nicotinate D-ribonucleoside | cytosol | 2.4.2.1 | WP_092205700.1 | -
Nicotinate D-ribonucleotide synthase (ATP) | ATP + Nicotinate D-ribonucleoside => ADP + H+ + Nicotinate D-ribonucleotide | cytosol | 2.7.1.173 | WP_092208261.1 | -
5'-nucleotidase | H2O + Nicotinate D-ribonucleotide => Phosphate + Nicotinate D-ribonucleoside | cytosol | 3.1.3.5 | WP_092208261.1 | -

Genes: WP_092206664.1, WP_092209726.1, WP_092208261.1, WP_092205700.1, WP_092208318.1

Subsystem: NAD Metabolism